Cytoskeleton organisation > microtubular network > microtubule dynamics > cortical microtubule organisation > regulatory protein (CORD)
Saccharum spontaneum, MapMan bin assignment (PLAZA 5.0)

Identifier: 20.1.5.4.2
Parent bin: Cytoskeleton organisation > microtubular network > microtubule dynamics > cortical microtubule organisation

Genes assigned to this bin (18):
Sspon.01G0004520-1A, Sspon.01G0004520-2C, Sspon.01G0004520-3D, Sspon.02G0010000-1A, Sspon.02G0010000-2B, Sspon.02G0010000-3C, Sspon.02G0010000-4D, Sspon.03G0018660-1A, Sspon.03G0018660-2B, Sspon.05G0020840-1A, Sspon.05G0020840-2B, Sspon.05G0020840-3C, Sspon.05G0020840-4D, Sspon.06G0003430-1A, Sspon.06G0003430-2B, Sspon.06G0003430-3C, Sspon.06G0003430-4D, Sspon.07G0030940-1C
